AGORA2 Staphylococcus saprophyticus subsp saprophyticus KACC 16562: Squalene and cholesterol synthesis
Organism: Staphylococcus saprophyticus subsp saprophyticus KACC 16562
7 reactions and 16 genes.

- Farnesyl diphosphate <=> alpha-Farnesene + Diphosphate in the cytosol. (2E,6E)-farnesyl-diphosphate diphosphate-lyase(alpha-farnesene-forming), encoded by SSME_RS07005 or WP_002483253.1.
- 2 H+ + Hydroxymethylglutaryl-CoA + 2 NADH => CoA + (R)-mevalonate + 2 NAD+ in the cytosol. Hydroxymethylglutaryl CoA reductase (ir) (EC 1.1.1.88), encoded by SSME_RS01600.
- ATP + (R)-mevalonate => (R)-5-phosphonatomevalonate(3-) + ADP + H+ in the cytosol. Mevalonate Kinase (ATP) Cytosol, encoded by (SSME_RS11165 or WP_037539046.1) or (WP_002482780.1 or SSME_RS04145).
- (R)-5-phosphonatomevalonate(3-) + ATP => (R)-5-Diphosphomevalonate + ADP in the cytosol. Phosphomevalonate Kinase, Cytosol, encoded by WP_002484066.1 or SSME_RS11155.
- (R)-5-Diphosphomevalonate + ATP => ADP + CO2 + Isopentenyl diphosphate + phosphate in the cytosol. Diphosphomevalonate Decarboxylase, Cytosol, encoded by (SSME_RS11160 or WP_037539081.1) or WP_037538155.1.
- Isopentenyl diphosphate <=> Dimethylallyl diphosphate in the cytosol. Isopentenyl-Diphosphate D-Isomerase (EC 5.3.3.2), encoded by SSME_RS00470 or SSME_RS02720.
- CoA + H+ + Hydroxymethylglutaryl-CoA <=> Acetoacetyl-CoA + Acetyl-CoA + H2O in the cytosol. Hydroxymethylglutaryl CoA synthase (EC 2.3.3.10), encoded by WP_002482280.1 or SSME_RS01590.